# Oxidative phosphorylation - Gossypium hirsutum (upland cotton)
KEGG pathway ghi00190
Organism: Gossypium hirsutum (upland cotton) (Eukaryotes > Plants > Eudicots > Mallow family)
Derived from the reference map by orthology, which does not show that the pathway is active here.
Class: Metabolism > Energy metabolism

[Reactions]
- Succinate + Quinone => Fumarate + Hydroquinone. Quinone + Succinate <=> Hydroquinone + Fumarate (R02164, EC 1.3.5.1). Catalysed by succinate dehydrogenase (ubiquinone) flavoprotein subunit: 107909390, 107926744, 107942584; succinate dehydrogenase (ubiquinone) iron-sulfur subunit: 107898491, 107920039, 107926496, 107926498, 107934384, 107941868, 107957094; succinate dehydrogenase (ubiquinone) cytochrome b560 subunit: 107897134, 107914817, sdh3 (24679528); succinate dehydrogenase (ubiquinone) subunit 4: sdh4 (24679543).
- Ubiquinone + NADH + H+ => Ubiquinol + NAD+. Ubiquinone + NADH + H+ + 4 H+ <=> Ubiquinol + NAD+ + 4 H+ (R11945, EC 7.1.1.2). Catalysed by NADH-ubiquinone oxidoreductase chain 3: nad3 (24679495); NADH-ubiquinone oxidoreductase chain 4: nad4 (24679536); NADH-ubiquinone oxidoreductase chain 4L: nad4L (24679522); NADH-ubiquinone oxidoreductase chain 6: 121216088, 121218564, nad6 (24679529); NADH dehydrogenase (ubiquinone) Fe-S protein 1: 107946378, 107952792, 107954824; NADH dehydrogenase (ubiquinone) Fe-S protein 2: nad7 (24679489); NADH dehydrogenase (ubiquinone) Fe-S protein 3: 121232202, nad9 (24679537); NADH dehydrogenase (ubiquinone) Fe-S protein 7: 107895342, 107929950, 107953877, 107961658; NADH dehydrogenase (ubiquinone) Fe-S protein 8: 107908780, 107920160, 107927814, 107952138; NADH dehydrogenase (ubiquinone) flavoprotein 1: 107928685, 107938267, 107948771, 121219416; NADH dehydrogenase (ubiquinone) flavoprotein 2: 107916425, 107941650, 107955474, 107961044; NAD(P)H-quinone oxidoreductase subunit 1: ndhA (3989236); NAD(P)H-quinone oxidoreductase subunit 2: 121229164, ndhB (3989173), ndhB (3989219); NAD(P)H-quinone oxidoreductase subunit 3: ndhC (3989152); NAD(P)H-quinone oxidoreductase subunit 4: ndhD (3989241); NAD(P)H-quinone oxidoreductase subunit 4L: ndhE (3989239); NAD(P)H-quinone oxidoreductase subunit 5: 107890068, 121227931, ndhF (3989245); NAD(P)H-quinone oxidoreductase subunit 6: ndhG (3989238); NAD(P)H-quinone oxidoreductase subunit H: 121223535, 121226629, 121228062, ndhH (3989235); NAD(P)H-quinone oxidoreductase subunit I: ndhI (3989237); NAD(P)H-quinone oxidoreductase subunit J: 121206142, 121215450, 121226667, ndhJ (3989151); NAD(P)H-quinone oxidoreductase subunit K: 121215406, ndhK (3989149).
- Ubiquinone + Succinate <=> Ubiquinol + Fumarate (R13223, EC 1.3.5.1). Catalysed by succinate dehydrogenase (ubiquinone) flavoprotein subunit: 107909390, 107926744, 107942584; succinate dehydrogenase (ubiquinone) iron-sulfur subunit: 107898491, 107920039, 107926496, 107926498, 107934384, 107941868, 107957094.

[Other genes on the map]
- 107886121: ATPase 11, plasma membrane-type [K01535; EC 7.1.2.1]
- 107887098: F-type H+-transporting ATPase subunit gamma [K02136]
- 107887264: NADH dehydrogenase (ubiquinone) 1 alpha subcomplex subunit 13 [K11353]
- 107887566: ATPase 11, plasma membrane-type-like [K01535; EC 7.1.2.1]
- 107888056: cytochrome c oxidase subunit 6b [K02267]
- 107888377: plasma membrane ATPase 4 [K01535; EC 7.1.2.1]
- 107888727: ubiquinol-cytochrome c reductase cytochrome c1 subunit [K00413]
- 107889067: internal alternative NAD(P)H-ubiquinone oxidoreductase A1, mitochondrial [K03885; EC 1.6.5.9]
- 107889157: NADH dehydrogenase (ubiquinone) 1 alpha subcomplex subunit 2 [K03946]
- 107889480: ATP synthase subunit beta, chloroplastic-like [K02112; EC 7.1.2.2, 7.2.2.1]
- 107889711: soluble inorganic pyrophosphatase 4 [K01507; EC 3.6.1.1]
- 107890503: soluble inorganic pyrophosphatase [K01507; EC 3.6.1.1]
- 107890593: protoheme IX farnesyltransferase, mitochondrial [K02257; EC 2.5.1.141]
- 107890599: NADH dehydrogenase (ubiquinone) 1 beta subcomplex subunit 10 [K03966]
- 107890851: V-type proton ATPase subunit B 1 [K02147]
- 107891027: soluble inorganic pyrophosphatase 4 [K01507; EC 3.6.1.1]
- 107891478: F-type H+-transporting ATPase subunit delta [K02134]
- 107891501: NADH dehydrogenase (ubiquinone) 1 alpha subcomplex subunit 2 [K03946]
- 107891503: V-type proton ATPase subunit a1 isoform X1 [K02154]
- 107891511: NADH dehydrogenase (ubiquinone) 1 alpha subcomplex subunit 12 [K11352]
- 107891611: internal alternative NAD(P)H-ubiquinone oxidoreductase A1, mitochondrial-like [K03885; EC 1.6.5.9]
- 107891683: ubiquinol-cytochrome c reductase cytochrome c1 subunit [K00413]
- 107892027: NADH dehydrogenase (ubiquinone) 1 beta subcomplex subunit 10 [K03966]
- 107892181: ubiquinol-cytochrome c reductase cytochrome c1 subunit [K00413]
- 107892336: V-type H+-transporting ATPase subunit d [K02146]
- 107892346: plasma membrane ATPase 1 isoform X1 [K01535; EC 7.1.2.1]
- 107892354: plasma membrane ATPase 1 isoform X2 [K01535; EC 7.1.2.1]
- 107892365: V-type H+-transporting ATPase subunit d [K02146]
- 107892812: ubiquinol-cytochrome c reductase subunit 9 [K00419]
- 107893480: plasma membrane ATPase 4 [K01535; EC 7.1.2.1]
- 107893974: F-type H+-transporting ATPase subunit d [K02138]
- 107894898: V-type H+-transporting ATPase subunit F [K02151]
- 107894947: V-type H+-transporting ATPase subunit F [K02151]
- 107895159: cytochrome c oxidase assembly protein COX15 [K02259; EC 1.17.99.9]
- 107895217: V-type H+-transporting ATPase subunit e [K02153]
- 107895354: NADH dehydrogenase (ubiquinone) Fe-S protein 6 [K03939]
- 107895757: LOW QUALITY PROTEIN: ATP synthase subunit beta, chloroplastic-like [K02112; EC 7.1.2.2, 7.2.2.1]
- 107896351: ubiquinol-cytochrome c reductase subunit 9 [K00419]
- 107896380: NADH dehydrogenase (ubiquinone) 1 alpha subcomplex subunit 6 [K03950]
- 107896619: V-type H+-transporting ATPase 16kDa proteolipid subunit [K02155]
- 107896729: ubiquinol-cytochrome c reductase cytochrome c1 subunit [K00413]
- 107897042: V-type proton ATPase subunit B2 [K02147]
- 107897209: cytochrome c oxidase subunit 5b [K02265]
- 107897290: cytochrome c oxidase assembly protein subunit 11 [K02258]
- 107897472: ATPase 10, plasma membrane-type [K01535; EC 7.1.2.1]
- 107897637: NADH dehydrogenase (ubiquinone) 1 alpha subcomplex subunit 8 [K03952]
- 107897922: NADH dehydrogenase (ubiquinone) 1 beta subcomplex subunit 10 [K03966]
- 107898001: soluble inorganic pyrophosphatase 6, chloroplastic-like [K01507; EC 3.6.1.1]
- 107898221: F-type H+-transporting ATPase subunit d [K02138]
- 107898516: soluble inorganic pyrophosphatase 6, chloroplastic [K01507; EC 3.6.1.1]
- 107898679: cytochrome c [K08738]
- 107898935: external alternative NAD(P)H-ubiquinone oxidoreductase B1, mitochondrial [K03885; EC 1.6.5.9]
- 107899003: ATP synthase subunit beta, mitochondrial-like [K02133; EC 7.1.2.2]
- 107899005: ATP synthase subunit beta, mitochondrial [K02133; EC 7.1.2.2]
- 107899157: V-type H+-transporting ATPase subunit F [K02151]
- 107899287: soluble inorganic pyrophosphatase 4 [K01507; EC 3.6.1.1]
- 107899450: F-type H+-transporting ATPase subunit epsilon [K02135]
- 107899649: V-type H+-transporting ATPase subunit G [K02152]
- 107899736: cytochrome c oxidase subunit 6b [K02267]
- 107900061: ATP synthase subunit beta, chloroplastic-like [K02112; EC 7.1.2.2, 7.2.2.1]
- 107900620: external alternative NAD(P)H-ubiquinone oxidoreductase B2, mitochondrial [K03885; EC 1.6.5.9]
- 107900621: internal alternative NAD(P)H-ubiquinone oxidoreductase A1, mitochondrial [K03885; EC 1.6.5.9]
- 107900776: cytochrome c oxidase subunit 6b [K02267]
- 107900794: F-type H+-transporting ATPase subunit delta [K02134]
- 107901134: F-type H+-transporting ATPase subunit g [K02140]
- 107901684: ATPase 9, plasma membrane-type-like [K01535; EC 7.1.2.1]
- 107901956: ATP synthase gamma chain, chloroplastic [K02115]
- 107902016: plasma membrane ATPase 4 isoform X1 [K01535; EC 7.1.2.1]
- 107902028: NADH dehydrogenase (ubiquinone) 1 beta subcomplex subunit 9 [K03965]
- 107902063: cytochrome c oxidase subunit 5b [K02265]
- 107902077: cytochrome c oxidase subunit 6a [K02266]
- 107902755: ATPase 9, plasma membrane-type-like isoform X1 [K01535; EC 7.1.2.1]
- 107903480: V-type H+-transporting ATPase subunit e [K02153]
- 107903565: cytochrome c oxidase assembly protein subunit 17 [K02260]
- 107903720: V-type H+-transporting ATPase 16kDa proteolipid subunit [K02155]
- 107903874: V-type H+-transporting ATPase subunit E [K02150]
- 107904587: NADH dehydrogenase (ubiquinone) 1 alpha subcomplex subunit 5 [K03949]
- 107904676: V-type proton ATPase subunit B 2 [K02147]
- 107904786: cytochrome c [K08738]
- 107905088: cytochrome c oxidase subunit 6b [K02267]
- 107906361: V-type proton ATPase catalytic subunit A-like [K02145; EC 7.1.2.2]
- 107906767: plasma membrane ATPase 4-like isoform X1 [K01535; EC 7.1.2.1]
- 107906994: F-type H+-transporting ATPase subunit g [K02140]
- 107907153: F-type H+-transporting ATPase subunit g [K02140]
- 107907352: plasma membrane ATPase 4 [K01535; EC 7.1.2.1]
- 107907497: plasma membrane ATPase 4 [K01535; EC 7.1.2.1]
- 107908343: V-type H+-transporting ATPase subunit G [K02152]
- 107908554: cytochrome c [K08738]
- 107908697: ubiquinol-cytochrome c reductase subunit 9 [K00419]
- 107908871: V-type H+-transporting ATPase 21kDa proteolipid subunit [K03661]
- 107909047: V-type H+-transporting ATPase subunit H [K02144]
- 107909168: cytochrome c oxidase subunit 6b [K02267]
- 107909234: V-type H+-transporting ATPase 21kDa proteolipid subunit [K03661]
- 107909439: V-type H+-transporting ATPase 16kDa proteolipid subunit [K02155]
- 107909942: NADH dehydrogenase (ubiquinone) 1 beta subcomplex subunit 7 [K03963]
- 107909944: NADH dehydrogenase (ubiquinone) 1 beta subcomplex subunit 7 [K03963]
- 107910390: soluble inorganic pyrophosphatase 1-like isoform X1 [K01507; EC 3.6.1.1]
- 107911665: F-type H+-transporting ATPase subunit epsilon [K02135]
- 107911710: V-type H+-transporting ATPase subunit D [K02149]
- 107911742: V-type H+-transporting ATPase subunit C [K02148]
- 107911745: cytochrome b-c1 complex subunit Rieske-4, mitochondrial [K00411; EC 7.1.1.8]
- 107912036: V-type H+-transporting ATPase 16kDa proteolipid subunit [K02155]
- 107913013: V-type H+-transporting ATPase 16kDa proteolipid subunit [K02155]
- 107913356: cytochrome c oxidase subunit 6a [K02266]
- 107913471: V-type H+-transporting ATPase subunit G [K02152]
- 107913540: V-type proton ATPase subunit a3 [K02154]
- 107913612: NADH dehydrogenase (ubiquinone) Fe-S protein 5 [K03938]
- 107913825: ATPase 10, plasma membrane-type [K01535; EC 7.1.2.1]
- 107913912: cytochrome c oxidase subunit 5b [K02265]
- 107914024: cytochrome c [K08738]
- 107914229: ubiquinol-cytochrome c reductase cytochrome c1 subunit [K00413]
- 107914510: NADH dehydrogenase (ubiquinone) 1 alpha subcomplex subunit 1 [K03945]
- 107914876: NADH dehydrogenase (ubiquinone) 1 alpha subcomplex subunit 13 [K11353]
- 107914878: NADH dehydrogenase (ubiquinone) 1 alpha subcomplex subunit 13 [K11353]
- 107914879: NADH dehydrogenase (ubiquinone) 1 alpha subcomplex subunit 13 [K11353]
- 107915169: NADH dehydrogenase (ubiquinone) 1 alpha subcomplex subunit 6 [K03950]
- 107915309: plasma membrane ATPase 4-like isoform X1 [K01535; EC 7.1.2.1]
- 107915573: NADH dehydrogenase (ubiquinone) 1 beta subcomplex subunit 10 [K03966]
- 107916081: F-type H+-transporting ATPase subunit delta [K02134]
- 107916111: NADH dehydrogenase (ubiquinone) 1 alpha/beta subcomplex 1, acyl-carrier protein [K03955]
- 107916892: soluble inorganic pyrophosphatase 1-like [K01507; EC 3.6.1.1]
- 107917317: NADH dehydrogenase (ubiquinone) Fe-S protein 5 [K03938]
- 107917896: ATP synthase gamma chain, chloroplastic-like [K02115]
- 107917963: NADH dehydrogenase (ubiquinone) 1 alpha/beta subcomplex 1, acyl-carrier protein [K03955]
- 107917984: V-type proton ATPase subunit B2 [K02147]
- 107918233: NADH dehydrogenase (ubiquinone) 1 alpha/beta subcomplex 1, acyl-carrier protein [K03955]
- 107918384: NADH dehydrogenase (ubiquinone) Fe-S protein 6 [K03939]
- 107918508: V-type H+-transporting ATPase subunit e [K02153]
- 107918758: NADH dehydrogenase (ubiquinone) 1 beta subcomplex subunit 9 [K03965]
- 107919547: cytochrome c [K08738]
- 107919654: cytochrome c oxidase subunit 6b [K02267]
- 107919666: V-type H+-transporting ATPase subunit F [K02151]
- 107920034: V-type proton ATPase subunit a3 [K02154]
- 107920291: plasma membrane ATPase 4 [K01535; EC 7.1.2.1]
- 107920309: cytochrome c oxidase assembly protein COX15 [K02259; EC 1.17.99.9]
- 107920328: NADH dehydrogenase (ubiquinone) Fe-S protein 6 [K03939]
- 107920419: V-type H+-transporting ATPase subunit e [K02153]
- 107920550: V-type H+-transporting ATPase 16kDa proteolipid subunit [K02155]
- 107920602: V-type H+-transporting ATPase subunit G [K02152]
- 107920707: NADH dehydrogenase (ubiquinone) 1 alpha/beta subcomplex 1, acyl-carrier protein [K03955]
- 107921287: soluble inorganic pyrophosphatase 6, chloroplastic [K01507; EC 3.6.1.1]
- 107922140: V-type proton ATPase subunit a3 [K02154]
- 107922407: V-type proton ATPase subunit B2 [K02147]
- 107922615: F-type H+-transporting ATPase subunit d [K02138]
- 107922793: V-type H+-transporting ATPase subunit C [K02148]
- 107923819: V-type proton ATPase subunit B 2-like [K02147]
- 107923831: NADH dehydrogenase (ubiquinone) 1 alpha subcomplex subunit 9 [K03953]
- 107923836: NADH dehydrogenase (ubiquinone) 1 alpha subcomplex subunit 5 [K03949]
- 107924147: cytochrome b-c1 complex subunit Rieske-4, mitochondrial [K00411; EC 7.1.1.8]
- 107924457: NADH dehydrogenase (ubiquinone) 1 alpha subcomplex subunit 9 [K03953]
- 107924462: V-type H+-transporting ATPase 16kDa proteolipid subunit [K02155]
- 107924568: V-type H+-transporting ATPase subunit D [K02149]
- 107924797: NADH dehydrogenase (ubiquinone) Fe-S protein 4 [K03937]
- 107925006: external alternative NAD(P)H-ubiquinone oxidoreductase B2, mitochondrial [K03885; EC 1.6.5.9]
- 107925070: V-type proton ATPase catalytic subunit A-like [K02145; EC 7.1.2.2]
- 107925481: soluble inorganic pyrophosphatase 6, chloroplastic-like [K01507; EC 3.6.1.1]
- 107925511: ubiquinol-cytochrome c reductase subunit 9 [K00419]
- 107926303: V-type H+-transporting ATPase subunit e [K02153]
- 107926312: plasma membrane ATPase 4 [K01535; EC 7.1.2.1]
- 107926364: NADH dehydrogenase (ubiquinone) 1 alpha subcomplex subunit 8 [K03952]
- 107927694: NADH dehydrogenase (ubiquinone) Fe-S protein 5 [K03938]
- 107927969: NADH dehydrogenase (ubiquinone) 1 beta subcomplex subunit 9 [K03965]
- 107927991: V-type H+-transporting ATPase 16kDa proteolipid subunit [K02155]
- 107928019: NADH dehydrogenase (ubiquinone) 1 beta subcomplex subunit 9 [K03965]
- 107928139: ubiquinol-cytochrome c reductase subunit 9 [K00419]
- 107928784: V-type proton ATPase subunit a3-like [K02154]
- 107928948: ubiquinol-cytochrome c reductase subunit 6 [K00416]
- 107929008: NADH dehydrogenase (ubiquinone) 1 alpha subcomplex subunit 8 [K03952]
- 107929686: F-type H+-transporting ATPase subunit delta [K02134]
- 107930394: V-type proton ATPase catalytic subunit A [K02145; EC 7.1.2.2]
- 107930653: F-type H+-transporting ATPase subunit d [K02138]
- 107930848: F-type H+-transporting ATPase subunit epsilon [K02135]
- 107931204: NADH dehydrogenase (ubiquinone) Fe-S protein 5 [K03938]
- 107931232: F-type H+-transporting ATPase subunit epsilon [K02135]
- 107931368: F-type H+-transporting ATPase subunit d [K02138]
- 107931382: F-type H+-transporting ATPase subunit d [K02138]
- 107931936: ubiquinol-cytochrome c reductase subunit 6 [K00416]
- 107931946: V-type H+-transporting ATPase subunit E [K02150]
- 107932167: soluble inorganic pyrophosphatase 6, chloroplastic-like [K01507; EC 3.6.1.1]
- 107932272: F-type H+-transporting ATPase subunit g [K02140]
- 107932688: ATP synthase subunit delta, chloroplastic-like [K02113]
- 107932720: V-type H+-transporting ATPase subunit e [K02153]
- 107933326: cytochrome c [K08738]
- 107934796: F-type H+-transporting ATPase subunit O [K02137]
- 107934999: soluble inorganic pyrophosphatase 6, chloroplastic [K01507; EC 3.6.1.1]
- 107935205: protoheme IX farnesyltransferase, mitochondrial isoform X1 [K02257; EC 2.5.1.141]
- 107935276: cytochrome c oxidase subunit 6a [K02266]
- 107935997: V-type H+-transporting ATPase subunit E [K02150]
- 107936179: ATP synthase subunit delta, chloroplastic-like [K02113]
- 107936497: V-type H+-transporting ATPase subunit F [K02151]
- 107936576: V-type H+-transporting ATPase 16kDa proteolipid subunit [K02155]
- 107936950: V-type proton ATPase subunit a3 [K02154]
- 107936989: ubiquinol-cytochrome c reductase subunit 6 [K00416]
- 107937176: ubiquinol-cytochrome c reductase subunit 7 [K00417]
- 107937383: cytochrome c oxidase subunit 5b [K02265]
- 107937940: plasma membrane ATPase 4 isoform X2 [K01535; EC 7.1.2.1]
- 107937981: ATPase 8, plasma membrane-type-like [K01535; EC 7.1.2.1]
- 107938477: cytochrome b-c1 complex subunit Rieske-4, mitochondrial [K00411; EC 7.1.1.8]
- 107938515: cytochrome c [K08738]
- 107938536: soluble inorganic pyrophosphatase 1-like isoform X2 [K01507; EC 3.6.1.1]
- 107938599: ubiquinol-cytochrome c reductase subunit 7 [K00417]
- 107939557: ubiquinol-cytochrome c reductase subunit 6 [K00416]
- 107940227: V-type H+-transporting ATPase subunit F [K02151]
- 107940252: V-type H+-transporting ATPase subunit H [K02144]
- 107940645: soluble inorganic pyrophosphatase 6, chloroplastic [K01507; EC 3.6.1.1]
- 107940888: internal alternative NAD(P)H-ubiquinone oxidoreductase A2, mitochondrial [K03885; EC 1.6.5.9]
- 107941452: F-type H+-transporting ATPase subunit gamma [K02136]
- 107941676: V-type H+-transporting ATPase 16kDa proteolipid subunit [K02155]
- 107942264: V-type H+-transporting ATPase 16kDa proteolipid subunit [K02155]
- 107942270: NADH dehydrogenase (ubiquinone) 1 alpha/beta subcomplex 1, acyl-carrier protein [K03955]
- 107942271: NADH dehydrogenase (ubiquinone) 1 alpha/beta subcomplex 1, acyl-carrier protein [K03955]
- 107942361: NADH dehydrogenase (ubiquinone) 1 alpha subcomplex subunit 5 [K03949]
- 107942410: V-type proton ATPase subunit B 1 [K02147]
- 107942622: NADH dehydrogenase (ubiquinone) Fe-S protein 4 [K03937]
- 107942778: NADH dehydrogenase (ubiquinone) 1 beta subcomplex subunit 7 [K03963]
- 107942779: NADH dehydrogenase (ubiquinone) 1 beta subcomplex subunit 7 [K03963]
- 107942891: ATP synthase subunit delta, chloroplastic-like [K02113]
- 107942969: NADH dehydrogenase (ubiquinone) 1 alpha subcomplex subunit 2 [K03946]
- 107943053: F-type H+-transporting ATPase subunit delta [K02134]
- 107943927: cytochrome c oxidase subunit 6b [K02267]
- 107944435: NADH dehydrogenase (ubiquinone) 1 alpha subcomplex subunit 5 [K03949]
- 107944918: F-type H+-transporting ATPase subunit d [K02138]
- 107944975: F-type H+-transporting ATPase subunit d [K02138]
- 107945105: ubiquinol-cytochrome c reductase subunit 6 [K00416]
- 107945533: F-type H+-transporting ATPase subunit O [K02137]
- 107945735: cytochrome b-c1 complex subunit Rieske-4, mitochondrial [K00411; EC 7.1.1.8]
- 107945906: internal alternative NAD(P)H-ubiquinone oxidoreductase A1, mitochondrial [K03885; EC 1.6.5.9]
- 107945928: external alternative NAD(P)H-ubiquinone oxidoreductase B2, mitochondrial [K03885; EC 1.6.5.9]
- 107946078: NADH dehydrogenase (ubiquinone) Fe-S protein 5 [K03938]
- 107946543: F-type H+-transporting ATPase subunit gamma [K02136]
- 107946670: cytochrome c oxidase subunit 6b [K02267]
- 107946711: F-type H+-transporting ATPase subunit delta [K02134]
- 107946930: ATPase 11, plasma membrane-type-like [K01535; EC 7.1.2.1]
- 107947044: V-type H+-transporting ATPase subunit E [K02150]
- 107947536: soluble inorganic pyrophosphatase 1 [K01507; EC 3.6.1.1]
- 107947841: V-type H+-transporting ATPase subunit E [K02150]
- 107948155: ATP synthase delta chain, chloroplastic-like [K02113]
- 107948358: V-type H+-transporting ATPase subunit G [K02152]
- 107948506: V-type H+-transporting ATPase subunit C [K02148]
- 107948536: V-type H+-transporting ATPase subunit C [K02148]
- 107948823: soluble inorganic pyrophosphatase 4 isoform X1 [K01507; EC 3.6.1.1]
- 107948992: external alternative NAD(P)H-ubiquinone oxidoreductase B1, mitochondrial [K03885; EC 1.6.5.9]
- 107949059: V-type proton ATPase subunit a1 [K02154]
- 107949088: V-type H+-transporting ATPase 16kDa proteolipid subunit [K02155]
- 107949459: ubiquinol-cytochrome c reductase subunit 9 [K00419]
- 107949650: NADH dehydrogenase (ubiquinone) Fe-S protein 5 [K03938]
- 107949788: F-type H+-transporting ATPase subunit gamma [K02136]
- 107950097: ATPase 11, plasma membrane-type [K01535; EC 7.1.2.1]
- 107950514: cytochrome c oxidase subunit 6a [K02266]
- 107950528: V-type H+-transporting ATPase subunit H [K02144]
- 107950672: F-type H+-transporting ATPase subunit g [K02140]
- 107950704: V-type H+-transporting ATPase 21kDa proteolipid subunit [K03661]
- 107950764: NADH dehydrogenase (ubiquinone) 1 alpha/beta subcomplex 1, acyl-carrier protein [K03955]
- 107950798: F-type H+-transporting ATPase subunit delta [K02134]
- 107951225: F-type H+-transporting ATPase subunit gamma [K02136]
- 107951754: V-type H+-transporting ATPase subunit H [K02144]
- 107951934: F-type H+-transporting ATPase subunit g [K02140]
- 107951974: V-type H+-transporting ATPase 21kDa proteolipid subunit [K03661]
- 107951985: ubiquinol-cytochrome c reductase subunit 7 [K00417]
- 107952527: V-type H+-transporting ATPase subunit G [K02152]
- 107952993: soluble inorganic pyrophosphatase 1 [K01507; EC 3.6.1.1]
- 107953261: cytochrome c oxidase assembly protein subunit 11 [K02258]
- 107953477: F-type H+-transporting ATPase subunit gamma [K02136]
- 107953773: ATP synthase subunit b', chloroplastic [K02109]
- 107954134: cytochrome c oxidase assembly protein subunit 11 [K02258]
- 107954186: internal alternative NAD(P)H-ubiquinone oxidoreductase A2, mitochondrial [K03885; EC 1.6.5.9]
- 107954419: soluble inorganic pyrophosphatase 1 [K01507; EC 3.6.1.1]
- 107954704: cytochrome b-c1 complex subunit Rieske-4, mitochondrial [K00411; EC 7.1.1.8]
- 107955546: V-type H+-transporting ATPase subunit d [K02146]
- 107957609: V-type proton ATPase subunit B2 [K02147]
- 107957634: cytochrome c [K08738]
- 107957782: cytochrome c oxidase subunit 6b [K02267]
- 107957906: NADH dehydrogenase (ubiquinone) Fe-S protein 4 [K03937]
- 107958445: ATPase 9, plasma membrane-type-like [K01535; EC 7.1.2.1]
- 107958489: V-type proton ATPase catalytic subunit A-like [K02145; EC 7.1.2.2]
- 107958609: V-type H+-transporting ATPase subunit d [K02146]
- 107958893: F-type H+-transporting ATPase subunit g [K02140]
- 107959679: V-type H+-transporting ATPase subunit D [K02149]
- 107959706: V-type H+-transporting ATPase subunit D [K02149]
- 107961300: NADH dehydrogenase (ubiquinone) Fe-S protein 4 [K03937]
- 107961755: LOW QUALITY PROTEIN: plasma membrane ATPase 4 [K01535; EC 7.1.2.1]
- 107961992: ATP synthase gamma chain, chloroplastic [K02115]
- 107962757: F-type H+-transporting ATPase subunit g [K02140]
- 107962957: cytochrome c oxidase subunit 5b [K02265]
- 107963026: F-type H+-transporting ATPase subunit gamma [K02136]
- 121202949: V-type H+-transporting ATPase 16kDa proteolipid subunit [K02155]
- 121203011: ubiquinol-cytochrome c reductase subunit 7 [K00417]
- 121204831: V-type proton ATPase subunit a1-like [K02154]
- 121205974: ATP synthase subunit a, chloroplastic-like [K02108]
- 121206105: ubiquinol-cytochrome c reductase cytochrome c1 subunit [K00413]
- 121206139: ATP synthase subunit beta, chloroplastic [K02112; EC 7.1.2.2, 7.2.2.1]
- 121206147: NADH dehydrogenase (ubiquinone) 1 alpha subcomplex subunit 12 [K11352]
- 121207944: ATP synthase epsilon chain, chloroplastic-like [K02114]
- 121211026: ATP synthase epsilon chain, chloroplastic-like [K02114]
- 121213828: ATP synthase gamma chain, chloroplastic-like [K02115]
- 121214858: NADH dehydrogenase (ubiquinone) 1 beta subcomplex subunit 9 [K03965]
- 121215538: NADH dehydrogenase (ubiquinone) 1 alpha subcomplex subunit 6 [K03950]
- 121215917: ATP synthase subunit beta, mitochondrial [K02133; EC 7.1.2.2]
- 121216069: cytochrome c oxidase subunit 3 [K02262]
- 121217507: F-type H+-transporting ATPase subunit g [K02140]
- 121218277: F-type H+-transporting ATPase subunit alpha [K02132]
- 121218652: cytochrome c oxidase subunit 5b [K02265]
- 121219216: F-type H+-transporting ATPase subunit g [K02140]
- 121219239: F-type H+-transporting ATPase subunit c [K02128]
- 121219581: V-type proton ATPase subunit a3-like [K02154]
- 121220104: V-type H+-transporting ATPase subunit E [K02150]
- 121222240: NADH dehydrogenase (ubiquinone) 1 alpha subcomplex subunit 8 [K03952]
- 121222292: external alternative NAD(P)H-ubiquinone oxidoreductase B2, mitochondrial-like [K03885; EC 1.6.5.9]
- 121222342: V-type H+-transporting ATPase 16kDa proteolipid subunit [K02155]
- 121223456: F-type H+-transporting ATPase subunit d [K02138]
- 121224220: ATP synthase epsilon chain, chloroplastic-like [K02114]
- 121224383: NADH dehydrogenase (ubiquinone) 1 alpha subcomplex subunit 5 [K03949]
- 121226673: ATP synthase epsilon chain, chloroplastic [K02114]
- 121228115: ATP synthase subunit a, chloroplastic [K02108]
- 121228191: ATP synthase subunit beta, mitochondrial-like [K02133; EC 7.1.2.2]
- atp9 (24679494): ATP synthase F1 subunit 9 [K02128]
- cox2 (24679512): cytochrome c oxidase subunit 2 [K02261]
- cob (24679514): apocytochrome b [K00412]
- atp6 (24679520): ATP synthase F1 subunit 6 [K02126]
- cox1 (24679541): cytochrome c oxidase subunit 1 [K02256; EC 7.1.1.9]
- cox3 (24679542): cytochrome c oxidase subunit 3 [K02262]
- atp8 (24679546): ATP synthase F1 subunit 8 [K02109]
- atp1 (24679551): ATP synthase F1 subunit 1 [K02132]
- atpE (3989155): ATP synthase CF1 epsilon subunit [K02114]
- atpB (3989156): ATP synthase CF1 beta subunit [K02112; EC 7.1.2.2, 7.2.2.1]
- atpA (3989190): ATP synthase CF1 alpha subunit [K02111; EC 7.1.2.2, 7.2.2.1]
- atpF (3989191): ATP synthase CF0 B subunit [K02109]
- atpH (3989192): ATP synthase CF0 C subunit [K02110]
- atpI (3989193): ATP synthase CF0 A subunit [K02108]

[Compounds on the reference map, across all species]
H2O; ATP; NAD+; NADH; Oxygen; ADP; Orthophosphate; Diphosphate; Succinate; H+; Fumarate; Triphosphate

[Modules complete in this genome]
- NADH dehydrogenase (ubiquinone) Fe-S protein/flavoprotein complex, mitochondria (M00143)
- NAD(P)H:quinone oxidoreductase, chloroplasts and cyanobacteria (M00145)
- Succinate dehydrogenase (ubiquinone) (M00148)
- Cytochrome bc1 complex respiratory unit (M00151)
- F-type ATPase, prokaryotes and chloroplasts (M00157)
